Cytoskeleton organisation > nuclear dynamics > nuclear movement > SUN-WIP cytoskeleton-nucleoskeleton-linker complex > inner nuclear envelope component Cter-SUN
Citrus clementina, MapMan bin assignment (PLAZA 5.0)

Identifier: 20.4.2.1.1
Parent bin: Cytoskeleton organisation > nuclear dynamics > nuclear movement > SUN-WIP cytoskeleton-nucleoskeleton-linker complex

Genes assigned to this bin (2):
- LOC18043015 (SUN domain-containing protein 1)
- Ciclev10003487m.g
